DTTP biosynthesis in Centropus bengalensis

Class: Pyrimidine metabolism. Proteins placed by automatic annotation (unreviewed entries).

Member: thymidylate synthase (EC 2.1.1.45). Genes: Tyms (CENBEN_R10105, A0A852LK19)
  dUMP + (6R)-5,10-methylene-5,6,7,8-tetrahydrofolate = 7,8-dihydrofolate + dTMP [RHEA:12104]
